Organism: Orenia marismortui. Proteins placed by automatic annotation (unreviewed entries).

Sub-pathway: D-ribulose 5-phosphate from D-glucose 6-phosphate (oxidative stage)
Step 1 of 3: glucose-6-phosphate dehydrogenase (NADP(+)) (EC 1.1.1.49); glucose-6-phosphate dehydrogenase [NAD(P)(+)] (EC 1.1.1.363). Genes: zwf (C7959_12118, A0A4R8GSU7)
  D-glucose 6-phosphate + NADP(+) = 6-phospho-D-glucono-1,5-lactone + NADPH + H(+) [RHEA:15841]
Step 2 of 3: 6-phosphogluconolactonase (EC 3.1.1.31). Genes: pgl (C7959_11752, A0A4V3GYC4)
  6-phospho-D-glucono-1,5-lactone + H2O = 6-phospho-D-gluconate + H(+) [RHEA:12556]

Pathway: pentose phosphate pathway (carbohydrate degradation) in Orenia marismortui.
